Pathway: Amino sugar and nucleotide sugar metabolism - Bacillus atrophaeus
KEGG pathway bae00520
Organism: Bacillus atrophaeus (Prokaryotes > Bacteria > Bacilli > Bacillus)
Genes are placed on KEGG's reference pathway by orthology. The organism may not use every step.
Class: Metabolism > Glycan biosynthesis and metabolism

UDP-MurNAc biosynthesis, Fru-6P => UDP-MurNAc (module M00995, complete in this genome):
Step 1: D-Fructose 6-phosphate => D-Glucosamine 6-phosphate. L-Glutamine + D-Fructose 6-phosphate <=> L-Glutamate + D-Glucosamine 6-phosphate (R00768, EC 2.6.1.16). Catalysed by glutamine---fructose-6-phosphate transaminase (isomerizing): BATR1942_19545.
Step 2: D-Glucosamine 6-phosphate <=> alpha-D-Glucosamine 1-phosphate. alpha-D-Glucosamine 1-phosphate <=> D-Glucosamine 6-phosphate (R02060, EC 5.4.2.10). Catalysed by phosphoglucosamine mutase: glmM (BATR1942_19540).
Step 3: alpha-D-Glucosamine 1-phosphate => N-Acetyl-alpha-D-glucosamine 1-phosphate. Acetyl-CoA + alpha-D-Glucosamine 1-phosphate <=> CoA + N-Acetyl-alpha-D-glucosamine 1-phosphate (R05332, EC 2.3.1.157). Catalysed by bifunctional UDP-N-acetylglucosamine pyrophosphorylase / glucosamine-1-phosphate N-acetyltransferase: glmU (BATR1942_18860).
Step 4: N-Acetyl-alpha-D-glucosamine 1-phosphate => UDP-N-acetyl-alpha-D-glucosamine. UTP + N-Acetyl-alpha-D-glucosamine 1-phosphate <=> Diphosphate + UDP-N-acetyl-alpha-D-glucosamine (R00416, EC 2.7.7.23). Catalysed by bifunctional UDP-N-acetylglucosamine pyrophosphorylase / glucosamine-1-phosphate N-acetyltransferase: glmU.
Step 5: UDP-N-acetyl-alpha-D-glucosamine => UDP-N-acetyl-3-(1-carboxyvinyl)-D-glucosamine. Phosphoenolpyruvate + UDP-N-acetyl-alpha-D-glucosamine <=> UDP-N-acetyl-3-(1-carboxyvinyl)-D-glucosamine + Orthophosphate (R00660, EC 2.5.1.7). Catalysed by UDP-N-acetylglucosamine 1-carboxyvinyltransferase: BATR1942_16340, BATR1942_16510.
Step 6: UDP-N-acetyl-3-(1-carboxyvinyl)-D-glucosamine => UDP-N-acetylmuramate. UDP-N-acetylmuramate + NAD+ <=> UDP-N-acetyl-3-(1-carboxyvinyl)-D-glucosamine + NADH + H+ (R03191, EC 1.3.1.98). Catalysed by UDP-N-acetylmuramate dehydrogenase: murB (BATR1942_05410). Alternatively: UDP-N-acetylmuramate + NADP+ <=> UDP-N-acetyl-3-(1-carboxyvinyl)-D-glucosamine + NADPH + H+ (R03192, EC 1.3.1.98). Catalysed by UDP-N-acetylmuramate dehydrogenase: murB.

UDP-Glc biosynthesis, Glc => UDP-Glc (module M00549, complete in this genome):
Step 1: alpha-D-Glucose => alpha-D-Glucose 6-phosphate. ATP + alpha-D-Glucose <=> ADP + alpha-D-Glucose 6-phosphate (R01786, EC 2.7.1.2). Catalysed by glucokinase: BATR1942_10740.
Step 2: alpha-D-Glucose 6-phosphate <=> D-Glucose 1-phosphate. D-Glucose 1-phosphate <=> alpha-D-Glucose 6-phosphate (R00959, EC 5.4.2.2). Catalysed by phosphoglucomutase: BATR1942_02255.
Step 3: D-Glucose 1-phosphate <=> UDP-glucose. UTP + D-Glucose 1-phosphate <=> Diphosphate + UDP-glucose (R00289, EC 2.7.7.9). Catalysed by UTP--glucose-1-phosphate uridylyltransferase: BATR1942_15735.

UDP-Gal biosynthesis, Gal => UDP-Gal (module M00554, complete in this genome):
Step 1: alpha-D-Galactose => alpha-D-Galactose 1-phosphate. ATP + alpha-D-Galactose <=> ADP + alpha-D-Galactose 1-phosphate (R01092, EC 2.7.1.6). Catalysed by galactokinase: BATR1942_17020.
Step 2: alpha-D-Galactose 1-phosphate <=> UDP-alpha-D-galactose. UDP-glucose + alpha-D-Galactose 1-phosphate <=> D-Glucose 1-phosphate + UDP-alpha-D-galactose (R00955, EC 2.7.7.12). Catalysed by UDPglucose--hexose-1-phosphate uridylyltransferase: BATR1942_17015.

Further reactions:
  UDP-glucose => UDP-glucuronate. UDP-glucose + H2O + 2 NAD+ <=> UDP-glucuronate + 2 NADH + 2 H+ (R00286, EC 1.1.1.22). Catalysed by UDPglucose 6-dehydrogenase: BATR1942_15685, BATR1942_16035.
  D-Fructose 6-phosphate <=> D-Mannose 6-phosphate. D-Mannose 6-phosphate <=> D-Fructose 6-phosphate (R00772, EC 5.3.1.8). Catalysed by mannose-6-phosphate isomerase: putative phosphohexomutase (BATR1942_15780), BATR1942_00295.
  UDP-glucose <=> UDP-alpha-D-galactose (R00291, EC 5.1.3.2). Catalysed by UDP-glucose 4-epimerase: BATR1942_17395, BATR1942_16215.
  D-Glucosamine 6-phosphate => D-Fructose 6-phosphate. D-Glucosamine 6-phosphate + H2O <=> D-Fructose 6-phosphate + Ammonia (R00765, EC 3.5.99.6). Catalysed by glucosamine-6-phosphate deaminase: BATR1942_19825, BATR1942_15415.
  UDP-N-acetyl-alpha-D-glucosamine <=> UDP-N-acetyl-D-mannosamine (R00420, EC 5.1.3.14). Catalysed by UDP-N-acetylglucosamine 2-epimerase (non-hydrolysing): BATR1942_15730.
  Chitin => N-Acetyl-D-glucosamine. Chitin + H2O <=> N-Acetyl-D-glucosamine + Chitin (R01206, EC 3.2.1.14). Catalysed by chitinase: BATR1942_11645, BATR1942_11640.
  N-Acetyl-D-glucosamine 6-phosphate => D-Glucosamine 6-phosphate. N-Acetyl-D-glucosamine 6-phosphate + H2O <=> D-Glucosamine 6-phosphate + Acetate (R02059, EC 3.5.1.25). Catalysed by N-acetylglucosamine-6-phosphate deacetylase: BATR1942_15410.
  N-Acetyl-D-glucosamine => N-Acetyl-D-glucosamine 6-phosphate. Protein N(pi)-phospho-L-histidine + N-Acetyl-D-glucosamine <=> Protein histidine + N-Acetyl-D-glucosamine 6-phosphate (R05199, EC 2.7.1.193). Catalysed by sugar PTS system EIIA component: BATR1942_08975; N-acetylglucosamine PTS system EIICBA or EIICB component: BATR1942_01455.
  Chitosan => D-Glucosaminide. Chitosan + H2O <=> D-Glucosaminide + Chitosan (R02833, EC 3.2.1.132). Catalysed by chitosanase: BATR1942_06760.
  Chitin => Chitobiose. Chitin + H2O <=> Chitobiose + Chitin (R02334, EC 3.2.1.14). Catalysed by chitinase: BATR1942_11645, BATR1942_11640.
  Chitobiose => N-Acetyl-D-glucosamine. Chitobiose + H2O <=> 2 N-Acetyl-D-glucosamine (R00022, EC 3.2.1.52). Catalysed by beta-N-acetylhexosaminidase: BATR1942_19470.
  N-Acetylmuramic acid 6-phosphate <=> N-Acetyl-D-glucosamine 6-phosphate. (R)-Lactate + N-Acetyl-D-glucosamine 6-phosphate <=> N-Acetylmuramic acid 6-phosphate + H2O (R08555, EC 4.2.1.126). Catalysed by N-acetylmuramic acid 6-phosphate etherase: murQ (BATR1942_19500).
  N-Acetylmuramate => N-Acetylmuramic acid 6-phosphate. N-Acetylmuramate + Protein N(pi)-phospho-L-histidine <=> N-Acetylmuramic acid 6-phosphate + Protein histidine (R08559, EC 2.7.1.192). Catalysed by sugar PTS system EIIA component: BATR1942_08975.
  alpha-D-Glucose 6-phosphate <=> beta-D-Fructose 6-phosphate (R02740, EC 5.3.1.9). Catalysed by glucose-6-phosphate isomerase: pgi (BATR1942_13520).
  alpha-D-Glucose 6-phosphate <=> D-Fructose 6-phosphate (R13199, EC 5.3.1.9). Catalysed by glucose-6-phosphate isomerase: pgi.
  D-Glucose 1-phosphate <=> ADP-glucose. ATP + D-Glucose 1-phosphate <=> Diphosphate + ADP-glucose (R00948, EC 2.7.7.27). Catalysed by glucose-1-phosphate adenylyltransferase: BATR1942_13285, glgC (BATR1942_13290).
  D-Glucose 1-phosphate <=> CDP-glucose. CTP + D-Glucose 1-phosphate <=> Diphosphate + CDP-glucose (R00956, EC 2.7.7.33). Catalysed by glucose-1-phosphate cytidylyltransferase: BATR1942_01230.
  Arabinan => L-Arabinose. Arabinan + H2O <=> Arabinan + L-Arabinose (R01762, EC 3.2.1.55). Catalysed by alpha-L-arabinofuranosidase: BATR1942_12120, BATR1942_12015; arabinoxylan arabinofuranohydrolase: BATR1942_07120.
  D-Fructose => D-Fructose 6-phosphate. ATP + D-Fructose <=> ADP + D-Fructose 6-phosphate (R00760, EC 2.7.1.4). Catalysed by fructokinase: BATR1942_00575.
  D-Glucose => alpha-D-Glucose 6-phosphate. Protein N(pi)-phospho-L-histidine + D-Glucose <=> Protein histidine + alpha-D-Glucose 6-phosphate (R02738, EC 2.7.1.199). Catalysed by sugar PTS system EIIA component: BATR1942_08975; glucose PTS system EIICBA or EIICB component: BATR1942_04710.

Other genes on the map:
  BATR1942_14920: UDP-N-acetyl-D-mannosaminuronate dehydrogenase [K13015; EC 1.1.1.136]
  BATR1942_16230: pseudaminic acid biosynthesis-associated protein PseG [K15897; EC 3.6.1.57]
  BATR1942_14905: hypothetical protein [K13010; EC 2.6.1.102]
  BATR1942_01235: YfnG [K01709; EC 4.2.1.45]

Modules complete in this genome:
  UDP-Glc biosynthesis, Glc => UDP-Glc (M00549)
  UDP-Gal biosynthesis, Gal => UDP-Gal (M00554)
  UDP-GlcNAc biosynthesis, prokaryotes, Fru-6P => UDP-GlcNAc (M00909)
  UDP-MurNAc biosynthesis, Fru-6P => UDP-MurNAc (M00995)
